A KEGG organism pathway
Organism: Pigmentiphaga aceris (Prokaryotes > Bacteria > Betaproteobacteria > Pigmentiphaga)
Projected from a reference pathway through KEGG orthologs, so not all of it need apply to this organism.

[Reaction sequence 1 (genes listed for only part of it)]
Step 1: GTP => Formamidopyrimidine nucleoside triphosphate. GTP + H2O <=> Formamidopyrimidine nucleoside triphosphate (R00428, EC 3.5.4.16). Catalysed by GTP cyclohydrolase IA: folE (FXN63_15035); GTP cyclohydrolase IB: FXN63_24345.
Step 2: Formamidopyrimidine nucleoside triphosphate => 2,5-Diaminopyrimidine nucleoside triphosphate. Formamidopyrimidine nucleoside triphosphate + H2O <=> 2,5-Diaminopyrimidine nucleoside triphosphate + Formate (R05046, EC 3.5.4.16). Catalysed by GTP cyclohydrolase IA: folE; GTP cyclohydrolase IB: FXN63_24345.
Step 3: 2,5-Diaminopyrimidine nucleoside triphosphate <=> 2,5-Diamino-6-(5'-triphosphoryl-3',4'-trihydroxy-2'-oxopentyl)-amino-4-oxopyrimidine (R05048, EC 3.5.4.16). Catalysed by GTP cyclohydrolase IA: folE; GTP cyclohydrolase IB: FXN63_24345.
Step 4: 2,5-Diamino-6-(5'-triphosphoryl-3',4'-trihydroxy-2'-oxopentyl)-amino-4-oxopyrimidine => 7,8-Dihydroneopterin 3'-triphosphate. 7,8-Dihydroneopterin 3'-triphosphate + H2O <=> 2,5-Diamino-6-(5'-triphosphoryl-3',4'-trihydroxy-2'-oxopentyl)-amino-4-oxopyrimidine (R04639, EC 3.5.4.16). Catalysed by GTP cyclohydrolase IA: folE; GTP cyclohydrolase IB: FXN63_24345.
Step 5: 7,8-Dihydroneopterin 3'-triphosphate => Dihydroneopterin phosphate. Reaction R04638. No gene is listed for this step.
Step 6: Dihydroneopterin phosphate => 7,8-Dihydroneopterin. Reaction R04621. No gene is listed for this step.
  Alternative to steps 5-6: 7,8-Dihydroneopterin 3'-triphosphate => 7,8-Dihydroneopterin. 7,8-Dihydroneopterin 3'-triphosphate + 3 H2O <=> 7,8-Dihydroneopterin + 3 Orthophosphate (R04620, EC 3.1.3.1). Catalysed by alkaline phosphatase D: FXN63_00670, FXN63_21150.
Step 7: 7,8-Dihydroneopterin => 6-(Hydroxymethyl)-7,8-dihydropterin. 7,8-Dihydroneopterin <=> Glycolaldehyde + 6-(Hydroxymethyl)-7,8-dihydropterin (R03504, EC 4.1.2.25). Catalysed by 7,8-dihydroneopterin aldolase/epimerase/oxygenase: FXN63_02350.
Step 8: 6-(Hydroxymethyl)-7,8-dihydropterin => 6-Hydroxymethyl-7,8-dihydropterin diphosphate. ATP + 6-(Hydroxymethyl)-7,8-dihydropterin <=> AMP + 6-Hydroxymethyl-7,8-dihydropterin diphosphate (R03503, EC 2.7.6.3). Catalysed by 2-amino-4-hydroxy-6-hydroxymethyldihydropteridine diphosphokinase: FXN63_21120.
Step 9: From the product of step 7: 6-(Hydroxymethyl)-7,8-dihydropterin => Dihydropteroate. 6-(Hydroxymethyl)-7,8-dihydropterin + 4-Aminobenzoate <=> Dihydropteroate + H2O (R03066, EC 2.5.1.15). Catalysed by dihydropteroate synthase: folP (FXN63_06675).
Step 10: From the product of step 8: 6-Hydroxymethyl-7,8-dihydropterin diphosphate => Dihydropteroate. 6-Hydroxymethyl-7,8-dihydropterin diphosphate + 4-Aminobenzoate <=> Diphosphate + Dihydropteroate (R03067, EC 2.5.1.15). Catalysed by dihydropteroate synthase: folP.
Step 11: Dihydropteroate => Dihydrofolate. ATP + Dihydropteroate + L-Glutamate <=> ADP + Orthophosphate + Dihydrofolate (R02237, EC 6.3.2.12, 6.3.2.17). Catalysed by dihydrofolate synthase / folylpolyglutamate synthase: folC (FXN63_08360).
Step 12: Dihydrofolate <=> Tetrahydrofolate. Tetrahydrofolate + NAD+ <=> Dihydrofolate + NADH + H+ (R00936, EC 1.5.1.3). Catalysed by dihydrofolate reductase: FXN63_22620. Alternatively: Tetrahydrofolate + NADP+ <=> Dihydrofolate + NADPH + H+ (R00939, EC 1.5.1.3). Catalysed by dihydrofolate reductase: FXN63_22620.

[Reaction sequence 2]
Step 1: GTP => Formamidopyrimidine nucleoside triphosphate. Reaction R00428 (folE, FXN63_24345), as in step 1 of reaction sequence 1.
Step 2: Formamidopyrimidine nucleoside triphosphate => 2,5-Diaminopyrimidine nucleoside triphosphate. Reaction R05046 (folE, FXN63_24345), as in step 2 of reaction sequence 1.
Step 3: 2,5-Diaminopyrimidine nucleoside triphosphate => 2,5-Diamino-6-(5'-triphosphoryl-3',4'-trihydroxy-2'-oxopentyl)-amino-4-oxopyrimidine. Reaction R05048 (folE, FXN63_24345), as in step 3 of reaction sequence 1.
Step 4: 2,5-Diamino-6-(5'-triphosphoryl-3',4'-trihydroxy-2'-oxopentyl)-amino-4-oxopyrimidine => 7,8-Dihydroneopterin 3'-triphosphate. Reaction R04639 (folE, FXN63_24345), as in step 4 of reaction sequence 1.
Step 5: 7,8-Dihydroneopterin 3'-triphosphate => 6-Carboxy-5,6,7,8-tetrahydropterin. 7,8-Dihydroneopterin 3'-triphosphate + H2O <=> 6-Carboxy-5,6,7,8-tetrahydropterin + Acetaldehyde + Triphosphate (R09959, EC 4.1.2.50). Catalysed by 6-pyruvoyltetrahydropterin/6-carboxytetrahydropterin synthase: FXN63_24030.
Step 6: 6-Carboxy-5,6,7,8-tetrahydropterin => 7-Carboxy-7-carbaguanine. 6-Carboxy-5,6,7,8-tetrahydropterin <=> 7-Carboxy-7-carbaguanine + Ammonia (R10002, EC 4.3.99.3). Catalysed by 7-carboxy-7-deazaguanine synthase: queE (FXN63_24025).
Step 7: 7-Carboxy-7-carbaguanine => 7-Cyano-7-carbaguanine. 2 ATP + Ammonia + 7-Carboxy-7-carbaguanine <=> 2 AMP + 2 Diphosphate + 7-Cyano-7-carbaguanine (R09978, EC 6.3.4.20). Catalysed by 7-cyano-7-deazaguanine synthase: queC (FXN63_24020).
Step 8: 7-Cyano-7-carbaguanine => 7-Aminomethyl-7-carbaguanine. 7-Aminomethyl-7-carbaguanine + 2 NADP+ <=> 7-Cyano-7-carbaguanine + 2 NADPH + 2 H+ (R07605, EC 1.7.1.13). Catalysed by 7-cyano-7-deazaguanine reductase: queF (FXN63_10700).

[Reaction sequence 3]
Step 1: GTP => (8S)-3',8-Cyclo-7,8-dihydroguanosine 5'-triphosphate. GTP + S-Adenosyl-L-methionine + Reduced acceptor <=> (8S)-3',8-Cyclo-7,8-dihydroguanosine 5'-triphosphate + 5'-Deoxyadenosine + L-Methionine + Acceptor (R09394, EC 4.1.99.22). Catalysed by GTP 3',8-cyclase: moaA (FXN63_02460), moaA (FXN63_14795).
Step 2: (8S)-3',8-Cyclo-7,8-dihydroguanosine 5'-triphosphate => Precursor Z. (8S)-3',8-Cyclo-7,8-dihydroguanosine 5'-triphosphate + H2O <=> Precursor Z + Diphosphate (R11372, EC 4.6.1.17). Catalysed by cyclic pyranopterin monophosphate synthase: moaC (FXN63_05650).
Step 3: Precursor Z => Molybdopterin. Precursor Z + 2 Thiocarboxy-[sulfur-carrier protein] <=> Molybdopterin + 2 Sulfur-carrier protein (R09395, EC 2.8.1.12). Catalysed by molybdopterin synthase catalytic subunit: moaE (FXN63_09555).
Step 4: Molybdopterin => Adenylated molybdopterin. ATP + Molybdopterin <=> Diphosphate + Adenylated molybdopterin (R09726, EC 2.7.7.75). Catalysed by molybdopterin adenylyltransferase: FXN63_05625.
Step 5: Adenylated molybdopterin => Molybdoenzyme molybdenum cofactor. Adenylated molybdopterin + Molybdate <=> Molybdoenzyme molybdenum cofactor + AMP + H2O (R09735, EC 2.10.1.1). Catalysed by molybdopterin molybdotransferase: FXN63_09545.

[Further reactions]
  GTP => 2,5-Diamino-6-(5-phospho-D-ribosylamino)pyrimidin-4(3H)-one. GTP + 4 H2O <=> Formate + 2,5-Diamino-6-(5-phospho-D-ribosylamino)pyrimidin-4(3H)-one + 2 Orthophosphate (R00425, EC 3.5.4.25). Catalysed by GTP cyclohydrolase II: FXN63_22815; 3,4-dihydroxy 2-butanone 4-phosphate synthase / GTP cyclohydrolase II: ribB (FXN63_04185).
  7,8-Dihydroneopterin 3'-triphosphate => 6-Pyruvoyltetrahydropterin. 7,8-Dihydroneopterin 3'-triphosphate <=> 6-Pyruvoyltetrahydropterin + Triphosphate (R04286, EC 4.2.3.12). Catalysed by 6-pyruvoyltetrahydropterin/6-carboxytetrahydropterin synthase: FXN63_24030.
  7,8-Dihydroneopterin => 7,8-Dihydroxanthopterin. 7,8-Dihydroneopterin + Oxygen <=> 7,8-Dihydroxanthopterin + Formate + Glycolaldehyde (R11037, EC 1.13.11.81). Catalysed by 7,8-dihydroneopterin aldolase/epimerase/oxygenase: FXN63_02350.
  7,8-Dihydroneopterin <=> 7,8-Dihydromonapterin (R11073, EC 5.1.99.8). Catalysed by 7,8-dihydroneopterin aldolase/epimerase/oxygenase: FXN63_02350.
  Dihydrofolate <=> Folate. Dihydrofolate + NAD+ <=> Folate + NADH + H+ (R02235, EC 1.5.1.3). Catalysed by dihydrofolate reductase: FXN63_22620.
  Folate => Tetrahydrofolate. Tetrahydrofolate + 2 NAD+ <=> Folate + 2 NADH + 2 H+ (R00937, EC 1.5.1.3). Catalysed by dihydrofolate reductase: FXN63_22620.
  Tetrahydrofolate <=> THF-L-glutamate. ATP + Tetrahydrofolate + L-Glutamate <=> ADP + Orthophosphate + THF-L-glutamate (R00942, EC 6.3.2.17). Catalysed by dihydrofolate synthase / folylpolyglutamate synthase: folC.
  Folate => Tetrahydrofolate. Tetrahydrofolate + 2 NADP+ <=> Folate + 2 NADPH + 2 H+ (R00940, EC 1.5.1.3). Catalysed by dihydrofolate reductase: FXN63_22620.
  Dihydrofolate <=> Folate. Dihydrofolate + NADP+ <=> Folate + NADPH + H+ (R02236, EC 1.5.1.3). Catalysed by dihydrofolate reductase: FXN63_22620.
  Tetrahydrobiopterin => 4a-Hydroxytetrahydrobiopterin. L-Phenylalanine + Tetrahydrobiopterin + Oxygen <=> L-Tyrosine + 4a-Hydroxytetrahydrobiopterin (R07211, EC 1.14.16.1). Catalysed by phenylalanine-4-hydroxylase: FXN63_15025.
  4a-Hydroxytetrahydrobiopterin => Dihydrobiopterin. 4a-Hydroxytetrahydrobiopterin <=> Dihydrobiopterin + H2O (R04734, EC 4.2.1.96). Catalysed by 4a-hydroxytetrahydrobiopterin dehydratase: FXN63_06295.
  7,8-Dihydrobiopterin => Tetrahydrobiopterin. Tetrahydrobiopterin + NADP+ <=> 7,8-Dihydrobiopterin + NADPH + H+ (R11765, EC 1.5.1.3). Catalysed by dihydrofolate reductase: FXN63_22620.
  Molybdoenzyme molybdenum cofactor => Guanylyl molybdenum cofactor. Molybdoenzyme molybdenum cofactor + GTP <=> Guanylyl molybdenum cofactor + Diphosphate (R11581, EC 2.7.7.77). Catalysed by molybdenum cofactor guanylyltransferase: mobA (FXN63_14800).
  Molybdoenzyme molybdenum cofactor => Cytidylyl molybdenum cofactor. Molybdoenzyme molybdenum cofactor + CTP <=> Cytidylyl molybdenum cofactor + Diphosphate (R11582, EC 2.7.7.76). Catalysed by molybdenum cofactor cytidylyltransferase: FXN63_07970.
  Chorismate => 4-Amino-4-deoxychorismate. Chorismate + L-Glutamine <=> 4-Amino-4-deoxychorismate + L-Glutamate (R01716, EC 2.6.1.85). Catalysed by para-aminobenzoate synthetase component I: pabB (FXN63_05230).
  4-Amino-4-deoxychorismate => 4-Aminobenzoate. 4-Amino-4-deoxychorismate <=> 4-Aminobenzoate + Pyruvate (R05553, EC 4.1.3.38). Catalysed by 4-amino-4-deoxychorismate lyase: FXN63_05225.
  THF-polyglutamate <=> THF-polyglutamate. ATP + THF-polyglutamate(n) + L-Glutamate <=> ADP + Orthophosphate + THF-polyglutamate(n+1) (R04241, EC 6.3.2.17). Catalysed by dihydrofolate synthase / folylpolyglutamate synthase: folC.

The pathway described above: Folate biosynthesis - Pigmentiphaga aceris
KEGG pathway pacr00790
Class: Metabolism > Metabolism of cofactors and vitamins

[Modules complete in this genome]
  Tetrahydrofolate biosynthesis, GTP => THF (M00126)
  Molybdenum cofactor biosynthesis, GTP => molybdenum cofactor (M00880)
  PreQ1 biosynthesis, GTP => 7-Aminomethyl-7-deazaguanine (M00988)
